Pathway: beta-Alanine metabolism - Paraburkholderia sp. SOS3
KEGG pathway para00410
Organism: Paraburkholderia sp. SOS3 (Prokaryotes > Bacteria > Betaproteobacteria > Paraburkholderia)
Derived from the reference map by orthology, which does not show that the pathway is active here.
Only part of this genome's gene assignments is listed here.
Class: Metabolism > Metabolism of other amino acids

[Reactions]
  Propanoyl-CoA <=> Propenoyl-CoA. Electron-transferring flavoprotein + Propanoyl-CoA <=> Reduced electron-transferring flavoprotein + Propenoyl-CoA (R04432, EC 1.3.8.1). Catalysed by butyryl-CoA dehydrogenase: BTO02_02000.
  Propenoyl-CoA <=> 3-Hydroxypropionyl-CoA. 3-Hydroxypropionyl-CoA <=> Propenoyl-CoA + H2O (R03045, EC 4.2.1.17). Catalysed by enoyl-CoA hydratase: BTO02_18420.
  3-Oxopropanoate => Acetyl-CoA. 3-Oxopropanoate + CoA + NAD+ <=> Acetyl-CoA + CO2 + NADH + H+ (R00705, EC 1.2.1.18, 1.2.1.27). Catalysed by malonate-semialdehyde dehydrogenase (acetylating) / methylmalonate-semialdehyde dehydrogenase: BTO02_00590, BTO02_26080.
  3-Oxopropanoate => Acetyl-CoA. 3-Oxopropanoate + CoA + NADP+ <=> Acetyl-CoA + CO2 + NADPH + H+ (R00706, EC 1.2.1.18). Catalysed by malonate-semialdehyde dehydrogenase (acetylating) / methylmalonate-semialdehyde dehydrogenase: BTO02_00590, BTO02_26080.
  3-Oxopropanoate <=> beta-Alanine. L-Alanine + 3-Oxopropanoate <=> Pyruvate + beta-Alanine (R00907, EC 2.6.1.18). Catalysed by beta-alanine--pyruvate transaminase: BTO02_07365.
  beta-Alanine <=> 3-Oxopropanoate. beta-Alanine + 2-Oxoglutarate <=> 3-Oxopropanoate + L-Glutamate (R00908, EC 2.6.1.19). Catalysed by 4-aminobutyrate aminotransferase: BTO02_29085.
  beta-Alanine => Pantothenate. ATP + (R)-Pantoate + beta-Alanine <=> AMP + Diphosphate + Pantothenate (R02473, EC 6.3.2.1). Catalysed by pantoate--beta-alanine ligase: BTO02_07705.
  L-Aspartate => beta-Alanine. L-Aspartate <=> beta-Alanine + CO2 (R00489, EC 4.1.1.11, 4.1.1.15). Catalysed by aspartate 1-decarboxylase: BTO02_07700; glutamate decarboxylase: BTO02_29835.
  3-Ureidopropionate <=> beta-Alanine. 3-Ureidopropionate + H2O <=> beta-Alanine + CO2 + Ammonia (R00905, EC 3.5.1.6). Catalysed by beta-ureidopropionase / N-carbamoyl-L-amino-acid hydrolase: BTO02_16500, BTO02_26790.
  3-Aminopropanal => beta-Alanine. 3-Aminopropanal + NAD+ + H2O <=> beta-Alanine + NADH + H+ (R00904, EC 1.2.1.3). Catalysed by aldehyde dehydrogenase (NAD+): BTO02_05855, BTO02_06860, BTO02_07740, BTO02_07880, BTO02_10215, BTO02_10260, BTO02_10455, BTO02_17310, BTO02_21265, BTO02_27055, BTO02_32265.
  4-Aminobutyraldehyde => 4-Aminobutanoate. 4-Aminobutyraldehyde + NAD+ + H2O <=> 4-Aminobutanoate + NADH + H+ (R02549, EC 1.2.1.3). Catalysed by aldehyde dehydrogenase (NAD+): BTO02_05855, BTO02_06860, BTO02_07740, BTO02_07880, BTO02_10215, BTO02_10260, BTO02_10455, BTO02_17310, BTO02_21265, BTO02_27055, BTO02_32265.
